Bacteriochlorophyll biosynthesis (light-independent) in Thiorhodococcus drewsii AZ1

Class: Porphyrin-containing compound metabolism. Proteins placed by automatic annotation (unreviewed entries).

Member: ferredoxin:protochlorophyllide reductase (ATP-dependent) (EC 1.3.7.7). Genes: bchL (ThidrDRAFT_1596, G2DZY3), bchB (ThidrDRAFT_1598, G2DZY5), bchN (ThidrDRAFT_1599, G2DZY6)
  chlorophyllide a + oxidized 2[4Fe-4S]-[ferredoxin] + 2 ADP + 2 phosphate = protochlorophyllide a + reduced 2[4Fe-4S]-[ferredoxin] + 2 ATP + 2 H2O [RHEA:28202]
